Atrazine degradation - Clostridium tyrobutyricum
KEGG pathway ctyk00791
Organism: Clostridium tyrobutyricum (Prokaryotes > Bacteria > Clostridia > Clostridium)
Derived from the reference map by orthology, which does not show that the pathway is active here.
Class: Metabolism > Xenobiotics biodegradation and metabolism

## Reactions
Urea => Urea-1-carboxylate. ATP + Urea + HCO3- <=> ADP + Orthophosphate + Urea-1-carboxylate (R00774, EC 6.3.4.6). Catalysed by urea/guanidine carboxylase: CTK_C20920.
Urea-1-carboxylate => CO2. Urea-1-carboxylate + H2O <=> 2 CO2 + 2 Ammonia (R00005, EC 3.5.1.54). Catalysed by allophanate hydrolase: CTK_C20910.
ATP + Guanidine + HCO3- <=> ADP + Orthophosphate + Carboxyguanidine (R13626, EC 6.3.4.26). Catalysed by urea/guanidine carboxylase: CTK_C20920.
